Lmtk3
Organism: Rattus norvegicus (translated from human by orthology)
Evidence: text mining, prediction, high-throughput screens or automatic expansion of pathway diagrams; not curated as such by hand
Identifier: F1LSB5

Text-mined or predicted regulation:
1. Transcription factors without a cited paper, each regulates transcription of Lmtk3: A0A8I5ZMQ8, Egr1, Esr1, Ets1, Fos, Foxa1, Hnf4a, Mitf, Zfp263 [PAZAR, DoRothEA confidence D]; Nfyb [ReMap, DoRothEA confidence D]; Tfap2c [ARACNe-GTEx, JASPAR, PAZAR, DoRothEA confidence B]